A KEGG organism pathway
Organism: Carlito syrichta (Philippine tarsier) (Eukaryotes > Animals > Mammals > Primates)
Derived from the reference map by orthology, which does not show that the pathway is active here.

Interactions and regulation (reference wiring, genes placed by orthology):
  EGFR activates SHC1.
  SHC1 activates SOS1/SOS2.
  SOS1/SOS2 activates KRAS.
  KRAS activates BRAF.
  BRAF binds YWHAZ/YWHAB/YWHAQ.
  BRAF phosphorylates MAP2K1.
  MAP2K1 phosphorylates MAPK1/MAPK3.
  MAPK1/MAPK3 inhibits CIC, TLE2 group (TLE2, TLE1, TLE4, TLE3) and ETV6/ETV7 by phosphorylation.
  MAPK1/MAPK3 phosphorylates ETS1.
  ETS1 induces expression of PROX1.
  TLE2 group represses expression of NR2E1.
  CIC represses expression of NR2E1.
  ETV6/ETV7 represses expression of PROX1.
  RASA1 inhibits KRAS.
  ROS1 activates GRB2 and PTPN11.
  GRB2 activates SOS1/SOS2.
  PTPN11 activates GRB2.
  SPRY2 inhibits GRB2.
  SPRY2 activates RASA3.
  RASA3 inhibits KRAS.
  PPP2CA/103261468 [PPP2C] dephosphorylates KSR2 and BRAF.
  KSR2 binds YWHAZ/YWHAB/YWHAQ.
  103251897 [CNKSR2] activates BRAF.
  103251897 [CNKSR2] binds 103271359 [SAMD10_12].
  IPO7 activates MAPK1/MAPK3.
  XPO1 inhibits ETV6/ETV7.
  SIAH1 binds TBL1XR1/TBL1X.
  SIAH1 activates UBE2D3 group (UBE2D3, UBE2D4, UBE2D1, 103253038 [UBE2D], 103271993 [UBE2D]).
  FRK phosphorylates DOK2.
  SRC phosphorylates DOK2.
  TEC phosphorylates DOK2.
  RREB1 inhibits JUN.
  JUN induces expression of BMP4, PFN4 group (PFN4, PFN1, 103259657 [PFN], 103268048 [PFN]) and DUSP10.
  DUSP10 inhibits MAPK9/MAPK10/MAPK8 by dephosphorylation.
  MAPK9/MAPK10/MAPK8 phosphorylates JUN.
  MAPK9/MAPK10/MAPK8 inhibits ETV6/ETV7 by phosphorylation.
  ETV6/ETV7 represses expression of BMP4, PFN4 group and DUSP10.
  RAC1/103264336 [RAC1] activates TNIK and MAP3K9.
  TNIK phosphorylates MAP3K9 and MAP3K7.
  TNIK binds TRAF6.
  TRAF6 binds MAP3K7.
  MAP3K7 phosphorylates MAP2K7 and MAP2K4.
  MAP2K4 phosphorylates MAPK9/MAPK10/MAPK8.
  MAP2K7 phosphorylates MAPK9/MAPK10/MAPK8.
  MAP3K9 phosphorylates MAP2K7.
  103253126 [PPM1B] inhibits MAP3K9 and MAP3K7 by dephosphorylation.
  STRN4/STRN/STRN3 binds MAPK9/MAPK10/MAPK8, MAP2K7 and JUN.
  CYLD activates TRAF6.
  TAB2 binds TRAF6 and MAP3K7.
  MAP3K4 phosphorylates MAP2K3.
  MAP2K3 phosphorylates MAPK11 group (MAPK11, MAPK12, MAPK14, MAPK13).
  MAPK11 group phosphorylates ATF2 and MEF2A.
  MAPK11 group indirectly induces expression of TBX2.
  ATF2 induces expression of DUOX1/DUOX2.
  MEF2A induces expression of SOD2.
  MAP3K5 phosphorylates MAP2K3.
  MAP3K7 phosphorylates MAP2K3.
  MAP3K9 phosphorylates MAP2K3.
  BMP4 activates BMPR1B.
  BMPR1B acts indirectly on MAPK11 group.

Genes:
  ETS1 (103276785): protein C-ets-1 isoform X1 [K02678]
  SOS1 (103270607): son of sevenless homolog 1 isoform X1 [K03099]
  SOS2 (103276422): son of sevenless homolog 2 isoform X2 [K03099]
  TRAF6 (103263671): TNF receptor-associated factor 6 [K03175; EC 2.3.2.27]
  ETV6 (103265213): transcription factor ETV6 [K03211]
  ETV7 (103265295): transcription factor ETV7 [K03211]
  RASA1 (103255853): Ras GTPase-activating protein 1 [K04352]
  EGFR (103268107): epidermal growth factor receptor [K04361; EC 2.7.10.1]
  GRB2 (103275922): growth factor receptor-bound protein 2 isoform X1 [K04364]
  BRAF (103271179): serine/threonine-protein kinase B-raf [K04365; EC 2.7.11.1]
  MAP2K1 (103277453): dual specificity mitogen-activated protein kinase kinase 1 [K04368; EC 2.7.12.2]
  MAPK1 (103265435): mitogen-activated protein kinase 1 isoform X1 [K04371; EC 2.7.11.24]
  MAPK3 (103274188): mitogen-activated protein kinase 3 [K04371; EC 2.7.11.24]
  103261468: serine/threonine-protein phosphatase 2A catalytic subunit beta isoform isoform X2 [K04382; EC 3.1.3.16]
  PPP2CA (103268313): serine/threonine-protein phosphatase 2A catalytic subunit alpha isoform [K04382; EC 3.1.3.16]
  103264336: ras-related C3 botulinum toxin substrate 1 [K04392]
  RAC1 (103273938): ras-related C3 botulinum toxin substrate 1 [K04392]
  TAB2 (103254079): TGF-beta-activated kinase 1 and MAP3K7-binding protein 2 [K04404]
  MAP3K9 (103260103): LOW QUALITY PROTEIN: mitogen-activated protein kinase kinase kinase 9 [K04417; EC 2.7.11.25]
  MAP3K5 (103256327): mitogen-activated protein kinase kinase kinase 5 [K04426; EC 2.7.11.25]
  MAP3K7 (103259721): mitogen-activated protein kinase kinase kinase 7 isoform X2 [K04427; EC 2.7.11.25]
  MAP3K4 (103262504): mitogen-activated protein kinase kinase kinase 4 isoform X1 [K04428; EC 2.7.11.25]
  MAP2K4 (103274589): dual specificity mitogen-activated protein kinase kinase 4 isoform X1 [K04430; EC 2.7.12.2]
  MAP2K7 (103251143): dual specificity mitogen-activated protein kinase kinase 7 [K04431; EC 2.7.12.2]
  MAP2K3 (103264569): dual specificity mitogen-activated protein kinase kinase 3 [K04432; EC 2.7.12.2]
  MAPK9 (103252280): mitogen-activated protein kinase 9 isoform X1 [K04440; EC 2.7.11.24]
  MAPK10 (103255312): mitogen-activated protein kinase 10 isoform X1 [K04440; EC 2.7.11.24]
  MAPK8 (103272968): mitogen-activated protein kinase 8 isoform X5 [K04440; EC 2.7.11.24]
  MAPK11 (103249454): mitogen-activated protein kinase 11 [K04441; EC 2.7.11.24]
  MAPK12 (103249455): mitogen-activated protein kinase 12 [K04441; EC 2.7.11.24]
  MAPK14 (103263391): mitogen-activated protein kinase 14 [K04441; EC 2.7.11.24]
  MAPK13 (103263392): mitogen-activated protein kinase 13 [K04441; EC 2.7.11.24]
  JUN (103274529): transcription factor AP-1 [K04448]
  ATF2 (103264952): cyclic AMP-dependent transcription factor ATF-2 isoform X1 [K04450]
  103253126: protein phosphatase 1B [K04461; EC 3.1.3.16]
  TLE2 (103249901): transducin-like enhancer protein 2 [K04497]
  TLE1 (103258134): transducin-like enhancer protein 1 isoform X1 [K04497]
  TLE4 (103259557): transducin-like enhancer protein 4 isoform X1 [K04497]
  TLE3 (103273813): transducin-like enhancer protein 3 isoform X11 [K04497]
  SIAH1 (103269958): E3 ubiquitin-protein ligase SIAH1 isoform X1 [K04506; EC 2.3.2.27]
  TBL1XR1 (103258181): transducin (beta)-like 1 [K04508]
  TBL1X (103268053): transducin (beta)-like 1 [K04508]
  SOD2 (103276928): superoxide dismutase [Mn], mitochondrial isoform X1 [K04564; EC 1.15.1.1]
  BMP4 (103251761): bone morphogenetic protein 4 isoform X2 [K04662]
  ROS1 (103252864): LOW QUALITY PROTEIN: proto-oncogene tyrosine-protein kinase ROS [K05088; EC 2.7.10.1]
  SRC (103273857): proto-oncogene tyrosine-protein kinase Src [K05704; EC 2.7.10.2]
  103259657: profilin-2 [K05759]
  PFN4 (103262634): profilin-4 [K05759]
  103268048: profilin-2 [K05759]
  PFN1 (103268363): profilin-1 isoform X1 [K05759]
  SHC1 (103249998): SHC-transforming protein 1 isoform X1 [K06279]
  103253038: ubiquitin-conjugating enzyme E2 D2 [K06689; EC 2.3.2.23]
  UBE2D3 (103255528): ubiquitin-conjugating enzyme E2 D3 isoform X3 [K06689; EC 2.3.2.23]
  UBE2D4 (103259599): ubiquitin-conjugating enzyme E2 D4 isoform X1 [K06689; EC 2.3.2.23]
  UBE2D1 (103264024): ubiquitin-conjugating enzyme E2 D1 isoform X1 [K06689; EC 2.3.2.23]
  103271993: ubiquitin-conjugating enzyme E2 D2-like [K06689; EC 2.3.2.23]
  PTPN11 (103276181): tyrosine-protein phosphatase non-receptor type 11 [K07293; EC 3.1.3.48]
  TEC (103264849): tyrosine-protein kinase Tec [K07364; EC 2.7.10.2]
  KRAS (103263630): GTPase KRas isoform X2 [K07827]
  NR2E1 (103267295): nuclear receptor subfamily 2 group E member 1 [K08545]
  CYLD (103259335): ubiquitin carboxyl-terminal hydrolase CYLD [K08601; EC 3.4.19.12]
  TNIK (103260646): TRAF2 and NCK-interacting protein kinase [K08840; EC 2.7.11.1]
  FRK (103257573): tyrosine-protein kinase FRK [K08892; EC 2.7.10.2]
  MEF2A (103259292): myocyte-specific enhancer factor 2A isoform X1 [K09260]
  TBX2 (103273425): T-box transcription factor TBX2 [K10176]
  RASA3 (103251136): Ras GTPase-activating protein 3 [K12380]
  DUOX1 (103264964): dual oxidase 1 [K13411; EC 1.6.3.1, 1.11.1.-]
  DUOX2 (103264967): dual oxidase 2 [K13411; EC 1.6.3.1, 1.11.1.-]
  BMPR1B (103256175): bone morphogenetic protein receptor type-1B [K13578; EC 2.7.11.30]
  XPO1 (103257684): exportin-1 [K14290]
  YWHAZ (103261347): 14-3-3 protein zeta/delta [K16197]
  YWHAB (103269337): 14-3-3 protein beta/alpha isoform X2 [K16197]
  YWHAQ (103273751): 14-3-3 protein theta [K16197]
  SPRY2 (103259573): protein sprouty homolog 2 [K17383]
  103251897: connector enhancer of kinase suppressor of Ras 2 [K17536]
  STRN4 (103271432): striatin 1/3/4 [K17608]
  STRN (103271651): striatin 1/3/4 [K17608]
  STRN3 (103275620): striatin 1/3/4 [K17608]
  KSR2 (103274136): kinase suppressor of Ras 2 [K18529; EC 2.7.11.1]
  RREB1 (103259084): LOW QUALITY PROTEIN: ras-responsive element-binding protein 1 [K20210]
  PROX1 (103272601): prospero homeobox protein 1 [K20211]
  DUSP10 (103268801): dual specificity protein phosphatase 10 [K20216; EC 3.1.3.16, 3.1.3.48]
  IPO7 (103256792): importin-7 [K20223]
  CIC (103264726): protein capicua homolog isoform X1 [K20225]
  DOK2 (103273549): docking protein 2 [K20234]
  103271359: sterile alpha motif domain-containing protein 10/12 [K28209]

This pathway is MAPK signaling pathway - fly - Carlito syrichta (Philippine tarsier).
KEGG pathway csyr04013
Class: Environmental Information Processing > Signal transduction
